Organism: Selaginella moellendorffii
Source: MapMan bin assignment (PLAZA 5.0)

Genes assigned to this bin (1):
- SMO014G0045

MapMan bin: Photosynthesis > photophosphorylation > ATP synthase complex > assembly > assembly factor (CGL160)
Identifier: 1.1.9.3.1
Parent bin: Photosynthesis > photophosphorylation > ATP synthase complex > assembly
